4 hydroxyphenylacetate catabolism in actinobacterium LLX17
Subsystem of EMBL GEMs actinobacterium LLX17, a genome-scale metabolic model of actinobacterium LLX17. It holds 4 reactions and 2 genes.
The model file names no subsystems; reactions are grouped by the subsystem or pathway that their identifiers have in BiGG, VMH, KEGG or MetaCyc, so a group may be only a fragment of its pathway.

1. 4 hydroxyphenylacetate 3 monooxygenase FADH2, EC 1.14.14.9
   FADH2 + O2 + 4-Hydroxyphenylacetate => FAD + H2O + 3-4-Dihydroxyphenylacetate  (cytosol)
   Genes: WP_023647172.1

2. 3 4 dihydroxyphenylacetate 2 3 dioxygenase, EC 1.13.11.15
   O2 + 3-4-Dihydroxyphenylacetate => H+ + 2-Hydroxy-5-carboxymethylmuconate-Semialdehyde  (cytosol)

3. 5 carboxymethyl 2 hydroxymuconate delta isomerase, EC 5.3.3.10
   5-Carboxymethyl-2-hydroxymuconate => 5-Carboxy-2-oxohept-3-enedioate  (cytosol)

4. 5 carboxy 2 oxohept 3 enedioate decarboxylation
   H+ + 5-Carboxy-2-oxohept-3-enedioate => CO2 + 2-Hydroxyhepta-2-4-dienedioate  (cytosol)
   Genes: WP_023645575.1